# Rab22a
Organism: Mus musculus (translated from human by orthology)
Identifier: P35285
Protein name: Ras-related protein Rab-22A

Regulation collected from pathway and interaction resources:
- Ar (Androgen receptor) regulates transcription of Rab22a [HTRIdb; PMID 20610535]
- Binding partners, no direction known: Appl2 [HPRD, HuRI, IntAct, SPIKE; PMID 16189514, 25416956, 31515488, 32296183]; Eea1 [HPRD, Lit-BM-17, SPIKE; PMID 11870209, 17145710]; Rabac1 [HPRD, SPIKE; PMID 10329441, 16189514]